5-phospho-alpha-D-ribose 1-diphosphate biosynthesis in Cryobacterium cheniae

Class: Metabolic intermediate biosynthesis. Proteins placed by automatic annotation (unreviewed entries).

Sub-pathway: 5-phospho-alpha-D-ribose 1-diphosphate from D-ribose 5-phosphate (route I)
Step 1 of 1: ribose-phosphate diphosphokinase (EC 2.7.6.1). Genes: prs (E3T23_02445, A0A4R8XZ60)
  D-ribose 5-phosphate + ATP = 5-phospho-alpha-D-ribose 1-diphosphate + AMP + H(+) [RHEA:15609]
